Phenylalanine, tyrosine and tryptophan biosynthesis - Clostridium kluyveri DSM 555
KEGG pathway ckl00400
Organism: Clostridium kluyveri DSM 555 (Prokaryotes > Bacteria > Clostridia > Clostridium)
Projected from a reference pathway through KEGG orthologs, so not all of it need apply to this organism.
Class: Metabolism > Amino acid metabolism

Tryptophan biosynthesis, chorismate => tryptophan (module M00023, complete in this genome)
Step 1: Chorismate => Anthranilate. Chorismate + Ammonia <=> Anthranilate + Pyruvate + H2O (R00985, EC 4.1.3.27). Catalysed by anthranilate synthase component I: trpE (CKL_1274); anthranilate synthase component II: trpG (CKL_1275). Alternatively: Chorismate + L-Glutamine <=> Anthranilate + Pyruvate + L-Glutamate (R00986, EC 4.1.3.27). Catalysed by anthranilate synthase component I: trpE; anthranilate synthase component II: trpG.
Step 2: Anthranilate <=> N-(5-Phospho-D-ribosyl)anthranilate. N-(5-Phospho-D-ribosyl)anthranilate + Diphosphate <=> Anthranilate + 5-Phospho-alpha-D-ribose 1-diphosphate (R01073, EC 2.4.2.18). Catalysed by anthranilate phosphoribosyltransferase: trpD (CKL_1276).
Step 3: N-(5-Phospho-D-ribosyl)anthranilate <=> 1-(2-Carboxyphenylamino)-1-deoxy-D-ribulose 5-phosphate (R03509, EC 5.3.1.24). Catalysed by phosphoribosylanthranilate isomerase: trpF (CKL_1278).
Step 4: 1-(2-Carboxyphenylamino)-1-deoxy-D-ribulose 5-phosphate <=> Indoleglycerol phosphate. 1-(2-Carboxyphenylamino)-1-deoxy-D-ribulose 5-phosphate <=> Indoleglycerol phosphate + CO2 + H2O (R03508, EC 4.1.1.48). Catalysed by indole-3-glycerol phosphate synthase: trpC (CKL_1277).
Step 5: Indoleglycerol phosphate <=> L-Tryptophan. L-Serine + Indoleglycerol phosphate <=> L-Tryptophan + D-Glyceraldehyde 3-phosphate + H2O (R02722, EC 4.2.1.20). Catalysed by tryptophan synthase alpha chain: trpA (CKL_1280); tryptophan synthase beta chain: trpB1 (CKL_1279); tryptophan synthase beta chain: trpB2 (CKL_3062).

Shikimate pathway, phosphoenolpyruvate + erythrose-4P => chorismate (module M00022, partly present)
Step 1: Phosphoenolpyruvate + D-Erythrose 4-phosphate => 2-Dehydro-3-deoxy-D-arabino-heptonate 7-phosphate. Phosphoenolpyruvate + D-Erythrose 4-phosphate + H2O <=> 2-Dehydro-3-deoxy-D-arabino-heptonate 7-phosphate + Orthophosphate (R01826, EC 2.5.1.54). Catalysed by 3-deoxy-7-phosphoheptulonate synthase: aroH (CKL_2916); 3-deoxy-7-phosphoheptulonate synthase: aroF (CKL_0784).
Step 2: 2-Dehydro-3-deoxy-D-arabino-heptonate 7-phosphate => 3-Dehydroquinate. 2-Dehydro-3-deoxy-D-arabino-heptonate 7-phosphate <=> 3-Dehydroquinate + Orthophosphate (R03083, EC 4.2.3.4). Catalysed by 3-dehydroquinate synthase: aroB (CKL_0786).
Step 3: 3-Dehydroquinate <=> 3-Dehydroshikimate. 3-Dehydroquinate <=> 3-Dehydroshikimate + H2O (R03084, EC 4.2.1.10). Catalysed by 3-dehydroquinate dehydratase I: aroD (CKL_1007).
Step 4: 3-Dehydroshikimate <=> Shikimate. Reaction R02413. No gene is listed for this step.
Step 5: Shikimate => Shikimate 3-phosphate. ATP + Shikimate <=> ADP + Shikimate 3-phosphate (R02412, EC 2.7.1.71). Catalysed by shikimate kinase: aroK (CKL_0791).
Step 6: Shikimate 3-phosphate <=> 5-O-(1-Carboxyvinyl)-3-phosphoshikimate. Phosphoenolpyruvate + Shikimate 3-phosphate <=> Orthophosphate + 5-O-(1-Carboxyvinyl)-3-phosphoshikimate (R03460, EC 2.5.1.19). Catalysed by 3-phosphoshikimate 1-carboxyvinyltransferase: aroA (CKL_0787).
Step 7: 5-O-(1-Carboxyvinyl)-3-phosphoshikimate => Chorismate. 5-O-(1-Carboxyvinyl)-3-phosphoshikimate <=> Chorismate + Orthophosphate (R01714, EC 4.2.3.5). Catalysed by chorismate synthase: aroC (CKL_0788).

Phenylalanine biosynthesis, chorismate => phenylpyruvate => phenylalanine (module M00024, partly present)
Step 1: Chorismate <=> Prephenate (R01715, EC 5.4.99.5). Catalysed by chorismate mutase: pheB (CKL_0858); chorismate mutase / prephenate dehydratase: pheA (CKL_0789).
Step 2: Prephenate => Phenylpyruvate. Prephenate <=> Phenylpyruvate + H2O + CO2 (R01373, EC 4.2.1.51). Catalysed by chorismate mutase / prephenate dehydratase: pheA.
Step 3: Phenylpyruvate <=> L-Phenylalanine. L-Phenylalanine + 2-Oxoglutarate <=> Phenylpyruvate + L-Glutamate (R00694, EC 2.6.1.1, 2.6.1.9). Catalysed by aspartate aminotransferase: aspC2 (CKL_1451), aspC3 (CKL_1570); histidinol-phosphate aminotransferase: hisC (CKL_1296); aspartate aminotransferase: aspC1 (CKL_0889).

Tyrosine biosynthesis, chorismate => HPP => tyrosine (module M00025, partly present)
Step 1: Chorismate <=> Prephenate. Reaction R01715 (pheB, pheA), as in step 1 of module M00024.
Step 2: Prephenate <=> 3-(4-Hydroxyphenyl)pyruvate. Prephenate + NAD+ <=> 3-(4-Hydroxyphenyl)pyruvate + CO2 + NADH + H+ (R01728, EC 1.3.1.12). Catalysed by prephenate dehydrogenase: tyrA (CKL_0785).
Step 3: 3-(4-Hydroxyphenyl)pyruvate <=> L-Tyrosine. L-Tyrosine + 2-Oxoglutarate <=> 3-(4-Hydroxyphenyl)pyruvate + L-Glutamate (R00734, EC 2.6.1.1, 2.6.1.9). Catalysed by aspartate aminotransferase: aspC2, aspC3; histidinol-phosphate aminotransferase: hisC; aspartate aminotransferase: aspC1.

Further reactions
L-Arogenate => L-Phenylalanine. L-Arogenate <=> L-Phenylalanine + H2O + CO2 (R00691, EC 4.2.1.51). Catalysed by chorismate mutase / prephenate dehydratase: pheA.
Indoleglycerol phosphate <=> Indole. Indoleglycerol phosphate <=> Indole + D-Glyceraldehyde 3-phosphate (R02340, EC 4.2.1.20). Catalysed by tryptophan synthase alpha chain: trpA; tryptophan synthase beta chain: trpB1; tryptophan synthase beta chain: trpB2.
Indole => L-Tryptophan. L-Serine + Indole <=> L-Tryptophan + H2O (R00674, EC 4.2.1.20). Catalysed by tryptophan synthase alpha chain: trpA; tryptophan synthase beta chain: trpB1; tryptophan synthase beta chain: trpB2.

Modules complete in this genome
Tryptophan biosynthesis, chorismate => tryptophan (M00023)
